Teichoic acid biosynthesis in Clostridium pasteurianum DSM 525 = ATCC 6013

Class: Cell wall biogenesis. Proteins placed by automatic annotation (unreviewed entries).

Member: N-acetylglucosaminyldiphosphoundecaprenol N-acetyl-beta-D-mannosaminyltransferase (EC 2.4.1.187). Genes: tagA (CLPA_c17140, A0A0H3J2U8)
  UDP-N-acetyl-alpha-D-mannosamine + N-acetyl-alpha-D-glucosaminyl-di-trans,octa-cis-undecaprenyl diphosphate = N-acetyl-beta-D-mannosaminyl-(1->4)-N-acetyl-alpha-D-glucosaminyl di-trans,octa-cis-undecaprenyl diphosphate + UDP + H(+) [RHEA:16053]
